Organism: Cardamine hirsuta
Source: MapMan bin assignment (PLAZA 5.0)

Component DRD1 (1):
CARHR106640

Component RDM1 (1):
CARHR098560

MapMan bin: Chromatin organisation > DNA methylation > RNA-directed DNA methylation (RdDM) pathway > DNA methylation accessory complex (DDR)
Identifier: 12.5.1.14
Parent bin: Chromatin organisation > DNA methylation > RNA-directed DNA methylation (RdDM) pathway
Child terms with annotated genes: Chromatin organisation > DNA methylation > RNA-directed DNA methylation (RdDM) pathway > DNA methylation accessory complex (DDR) > component DRD1 (1); Chromatin organisation > DNA methylation > RNA-directed DNA methylation (RdDM) pathway > DNA methylation accessory complex (DDR) > component RDM1 (1)
